A KEGG organism pathway
Organism: Syntrophus aciditrophicus (Prokaryotes > Bacteria > Thermodesulfobacteriota > Syntrophus)
Genes are placed on KEGG's reference pathway by orthology. The organism may not use every step.

Interactions and regulation (reference wiring, genes placed by orthology):
- Orthophosphate is linked to the complex of SYN_00059 [pstB]/SYN_02224 [pstB] + SYN_00058 [pstA]/SYN_03279 [pstA] + SYN_00057 [pstC]/SYN_02225 [pstC] + SYN_00056 [pstS]/SYN_02226 [pstS] (relation type not given).
- Molybdate/Tungstate is linked to the complex of SYN_00079 [wtpC] + SYN_00077 [wtpA] (relation type not given).
- Tungstate is linked to the complex of SYN_00839 [tupC] + SYN_00838 [tupB] + SYN_00836 [tupA]/SYN_00837 [tupA] (relation type not given).
- Lipopolysaccharide is linked to the complex of SYN_00824 [wzt]/SYN_02656 [wzt] + SYN_00825 [wzm]/SYN_02655 [wzm] (relation type not given).
- Alkanesulfonate is linked to the complex of SYN_00367 [ssuB] + SYN_00366 [ssuC] + SYN_00365 [ssuA] (relation type not given).
- Lipo-oligosaccharide is linked to the complex of SYN_00774 [nodI] + SYN_00773 [nodJ] (relation type not given).
- Molybdate is linked to the complex of SYN_00610 [modF] + SYN_00271 [modC] + SYN_00270 [modB] + SYN_00269 [modA] (relation type not given).
- Lipoprotein is linked to the complex of SYN_00922 [lolD] + SYN_00923 [lolC_E_F] (relation type not given).
- Lipopolysaccharide is linked to the complex of SYN_00946 [lptB] + SYN_00415 [lptG] + SYN_00414 [lptF] (relation type not given).
- L-Valine/L-Leucine/L-Isoleucine is linked to the complex of SYN_00785 [livF] + SYN_00786 [livG] + SYN_00787 [livM] + SYN_00788 [livH] + SYN_00789 [livK] (relation type not given).
- Phospholipid is linked to the complex of SYN_00410 [mlaF]/SYN_01263 [mlaF]/SYN_02069 [mlaF] + SYN_00411 [mlaE] group (SYN_00411 [mlaE], SYN_01262 [mlaE], SYN_01690 [mlaE], SYN_02070 [mlaE]) + SYN_01265 [mlaC] + SYN_00409 [mlaD]/SYN_01264 [mlaD]/SYN_01688 [mlaD] (relation type not given).
- Zinc cation is linked to the complex of SYN_00955 [znuC] + SYN_00956 [znuB] + SYN_00954 [znuA] (relation type not given).
- AI-2/D-Ribose/D-Xylose is linked to SYN_00391 [rbsB] (relation type not given).
- Biotin is linked to the complex of SYN_00208 [bioN] + SYN_00209 [bioM] + SYN_00210 [bioY] (relation type not given).
- Biotin is linked to SYN_00210 [bioY] (relation type not given).

Genes:
- SYN_00836: ABC-type tungstate transport system, solute-binding protein [K05772]
- SYN_00837: ABC-type tungstate transport system, solute-binding protein [K05772]
- SYN_00838: ABC-type tungstate transport permease protein [K05773]
- SYN_00839: tungsten transporter ATP binding protein [K06857; EC 7.3.2.6]
- SYN_00077: ABC-type molybdate transport system, periplasmic component [K15495]
- SYN_00079: ABC-type sugar transport systems, ATPase component [K15497; EC 7.3.2.5, 7.3.2.6]
- SYN_00365: ABC-type nitrate/sulfonate/bicarbonate transport systems, periplasmic components [K15553]
- SYN_00366: sulfate transport system permease protein [K15554]
- SYN_00367: sulfate transport ATP-binding protein [K15555; EC 7.6.2.14]
- SYN_00269: ABC-type molybdate transport system, periplasmic component [K02020]
- SYN_00270: ABC-type molybdate transport system, permease component [K02018]
- SYN_00271: ABC-type molybdate transport system, ATPase component [K02017; EC 7.3.2.5]
- SYN_00610: ATP-binding protein [K05776]
- SYN_01265: toluene tolerance protein [K07323]
- SYN_00409: ABC-type transport system involved in resistance to organic solvents, periplasmic component [K02067]
- SYN_01264: ABC-type transport system involved in resistance to organic solvents, periplasmic component [K02067]
- SYN_01688: hypothetical membrane protein [K02067]
- SYN_02068: paraquat-inducible protein
- SYN_00411: ABC-type transport system involved in resistance to organic solvents, permease component [K02066]
- SYN_01262: ABC-type transport system involved in resistance to organic solvents, permease component [K02066]
- SYN_01690: ABC transporter permease protein [K02066]
- SYN_02070: ABC transporter permease protein [K02066]
- SYN_00410: ABC-type transport system, ATP-binding component [K02065]
- SYN_01263: ABC-type transport system involved in resistance to organic solvents, ATPase component [K02065]
- SYN_02069: ABC-type transport system involved in resistance to organic solvents, ATPase component [K02065]
- SYN_00391: ABC-type sugar transport system, periplasmic component [K10439]
- SYN_00056: ABC-type phosphate transport system, periplasmic component [K02040]
- SYN_02226: ABC-type phosphate transport system, periplasmic component [K02040]
- SYN_00057: ABC-type phosphate transport system, permease component [K02037]
- SYN_02225: phosphate transport system permease protein [K02037]
- SYN_00058: ABC-type phosphate transport system, permease component [K02038]
- SYN_03279: phosphate uptake ABC transporter [K02038]
- SYN_00059: ABC-type phosphate transport system, ATPase component [K02036; EC 7.3.2.1]
- SYN_02224: ABC-type phosphate transport system, ATPase component [K02036; EC 7.3.2.1]
- SYN_00789: ABC-type branched-chain amino acid transport systems, periplasmic component [K01999]
- SYN_00788: branched-chain amino acid transport system permease protein [K01997]
- SYN_00787: branched-chain amino acid transport system permease protein [K01998]
- SYN_00786: branched-chain amino acid transport ATP-binding protein [K01995]
- SYN_00785: branched-chain amino acid transport ATP-binding protein [K01996]
- SYN_00954: ABC-type metal ion transport system, periplasmic component [K09815]
- SYN_00956: ABC-type Mn2+/Zn2+ transport systems, permease component [K09816]
- SYN_00955: ABC-type Mn/Zn transport system ATPase component [K09817; EC 7.2.2.20]
- SYN_00210: hypothetical membrane protein [K03523]
- SYN_00208: ABC-type cobalt transport system, permease component [K16783]
- SYN_00209: ABC-type cobalt transport system, ATPase component [K16784; EC 7.6.2.-]
- SYN_00825: o-antigen export system permease protein [K09690]
- SYN_02655: ABC-type polysaccharide/polyol phosphate export systems, permease component [K09690]
- SYN_00824: ABC transporter ATP-binding protein [K09691; EC 7.5.2.14]
- SYN_02656: ABC-type polysaccharide/polyol phosphate transport protein, ATPase component [K09691; EC 7.5.2.14]
- SYN_00773: ABC transporter permease protein [K09694]
- SYN_00774: ABC transporter ATP-binding protein [K09695]
- SYN_00923: lipoprotein releasing system, permease component [K09808]
- SYN_00922: lipoprotein releasing system ATP-binding protein [K09810; EC 7.6.2.-]
- SYN_00414: permease [K07091]
- SYN_00415: permease [K11720]
- SYN_00946: ABC transporter ATP-binding protein [K06861; EC 7.5.2.5]
- SYN_01564: phospholipid-lipopolysaccharide ABC transporter [K11085; EC 7.5.2.6]

The pathway described above: ABC transporters - Syntrophus aciditrophicus
KEGG pathway sat02010
Class: Environmental Information Processing > Membrane transport

The ATP-binding cassette (ABC) transporters form one of the largest known protein families, and are widespread in bacteria, archaea, and eukaryotes. They couple ATP hydrolysis to active transport of a wide variety of substrates such as ions, sugars, lipids, sterols, peptides, proteins, and drugs. The structure of a prokaryotic ABC transporter usually consists of three components; typically two integral membrane proteins each having six transmembrane segments, two peripheral proteins that bind and hydrolyze ATP, and a periplasmic (or lipoprotein) substrate-binding protein. Many of the genes for the three components form operons as in fact observed in many bacterial and archaeal genomes. On the other hand, in a typical eukaryotic ABC transporter, the membrane spanning protein and the ATP-binding protein are fused, forming a multi-domain protein with the membrane-spanning domain (MSD) and the nucleotide-binding domain (NBD).
